A KEGG organism pathway
Organism: Bremia lactucae (lettuce downy mildew) (Eukaryotes > Protists > Stramenopiles > Oomycetes)
Genes are placed on KEGG's reference pathway by orthology. The organism may not use every step.
Only part of this genome's gene assignments is listed here.

Genes:
  CCR75_004294 (94348051): cyclin-dependent kinase 7 [K02202; EC 2.7.11.22, 2.7.11.23]
  CCR75_003841 (94347604): DNA polymerase epsilon subunit 1 [K02324; EC 2.7.7.7]
  CCR75_007135 (94350870): DNA polymerase delta subunit 1 [K02327; EC 2.7.7.7]
  CCR75_006526 (94350267): DNA-directed RNA polymerase II subunit RPB1 [K03006; EC 2.7.7.6]
  CCR75_007607 (94351336): DNA-directed RNA polymerases I, II, and III subunit RPABC5 [K03007]
  CCR75_001023 (94344799): DNA-directed RNA polymerase II subunit RPB11 [K03008]
  CCR75_004215 (94347973): DNA-directed RNA polymerases I, II, and III subunit RPABC4 [K03009]
  CCR75_006310 (94350051): DNA-directed RNA polymerase II subunit RPB2 [K03010; EC 2.7.7.6]
  CCR75_005098 (94348852): DNA-directed RNA polymerase II subunit RPB4 [K03012]
  CCR75_004639 (94348396): DNA-directed RNA polymerases I, II, and III subunit RPABC1 [K03013]
  CCR75_005930 (94349675): DNA-directed RNA polymerases I, II, and III subunit RPABC2 [K03014]
  CCR75_003980 (94347742): DNA-directed RNA polymerase II subunit RPB7 [K03015]
  CCR75_002232 (94346001): DNA-directed RNA polymerases I, II, and III subunit RPABC3 [K03016]
  CCR75_000530 (94344308): DNA-directed RNA polymerase II subunit RPB9 [K03017]
  CCR75_000639 (94344416): transcription initiation factor TFIIH subunit 1 [K03141]
  CCR75_004804 (94348561): transcription initiation factor TFIIH subunit 2 [K03142]
  CCR75_003835 (94347599): transcription initiation factor TFIIH subunit 4 [K03144]
  CCR75_003427 (94347193): E3 ubiquitin-protein ligase RBX1 [K03868; EC 2.3.2.32]
  CCR75_004860 (94348617): proliferating cell nuclear antigen [K04802]
  CCR75_005482 (94349234): replication factor A1 [K07466]
  CCR75_004879 (94348636): cullin 4 [K10609]
  CCR75_001185 (94344961): DNA damage-binding protein 1 [K10610]
  CCR75_002175 (94345945): replication factor A3 [K10740]
  CCR75_002662 (94346430): replication factor C subunit 1 [K10754]
  CCR75_002109 (94345880): replication factor C subunit 2/4 [K10755]
  CCR75_007190 (94350924): replication factor C subunit 2/4 [K10755]
  CCR75_000865 (94344642): replication factor C subunit 3/5 [K10756]
  CCR75_007982 (94351708): replication factor C subunit 3/5 [K10756]
  CCR75_007960 (94351687): UV excision repair protein RAD23 [K10839]
  CCR75_009810 (94353518): DNA excision repair protein ERCC-3 [K10843; EC 5.6.2.4]
  CCR75_008688 (94352409): DNA excision repair protein ERCC-4 [K10848; EC 3.1.-.-]

The pathway described above: Nucleotide excision repair - Bremia lactucae (lettuce downy mildew)
KEGG pathway blac03420
Class: Genetic Information Processing > Replication and repair

Nucleotide excision repair (NER) is a mechanism to recognize and repair bulky DNA damage caused by compounds, environmental carcinogens, and exposure to UV-light. In humans hereditary defects in the NER pathway are linked to at least three diseases: xeroderma pigmentosum (XP), Cockayne syndrome (CS), and trichothiodystrophy (TTD). The repair of damaged DNA involves at least 30 polypeptides within two different sub-pathways of NER known as transcription-coupled repair (TCR-NER) and global genome repair (GGR-NER). TCR refers to the expedited repair of lesions located in the actively transcribed strand of genes by RNA polymerase II (RNAP II). In GGR-NER the first step of damage recognition involves XPC-hHR23B complex together with XPE complex (in prokaryotes, uvrAB complex). The following steps of GGR-NER and TCR-NER are similar.
